# Eif2ak1
Organism: Rattus norvegicus (translated from human by orthology)
Identifier: A0A0G2K9K9

Regulation collected from pathway and interaction resources:
1. Eif2ak1 acts on Eif2ak1 [HPRD, Kinexus; PMID 12767237]
2. A6KQK1 represses transcription of Eif2ak1 [ExTRI, NTNU.Curated; PMID 19133234]
3. Elk1 (ETS domain-containing protein Elk-1) induces transcription of Eif2ak1 [NTNU.Curated, TRRUST, DoRothEA confidence D; PMID 19133234]
4. Ep300 induces transcription of Eif2ak1 [TRRUST; PMID 19133234]
5. Hdac1 (Histone deacetylase 1) represses transcription of Eif2ak1 [TRRUST; PMID 19133234]